A KEGG organism pathway
Organism: Metabacillus rhizosphaerae (Prokaryotes > Bacteria > Bacilli > Metabacillus)
The steps and any description are KEGG's general ones. This genome's genes are matched to them by orthology.

Reactions:
  2-Oxo-3-hydroxy-4-phosphobutanoate <=> O-Phospho-4-hydroxy-L-threonine. O-Phospho-4-hydroxy-L-threonine + 2-Oxoglutarate <=> 2-Oxo-3-hydroxy-4-phosphobutanoate + L-Glutamate (R05085, EC 2.6.1.52). Catalysed by phosphoserine aminotransferase: serC (WCV66_26535).
  D-Ribose 5-phosphate + D-Glyceraldehyde 3-phosphate + L-Glutamine => Pyridoxal phosphate. D-Ribose 5-phosphate + D-Glyceraldehyde 3-phosphate + L-Glutamine <=> Pyridoxal phosphate + L-Glutamate + 3 H2O + Orthophosphate (R10089, EC 4.3.3.6). Catalysed by pyridoxal 5'-phosphate synthase pdxS subunit: pdxS (WCV66_03425); pyridoxal 5'-phosphate synthase pdxT subunit: pdxT (WCV66_03420).
  O-Phospho-4-hydroxy-L-threonine => 4-Hydroxy-L-threonine. O-Phospho-4-hydroxy-L-threonine + H2O <=> 4-Hydroxy-L-threonine + Orthophosphate (R05086, EC 4.2.3.1). Catalysed by threonine synthase: thrC (WCV66_07900).
  Pyridoxal => Pyridoxal phosphate. ATP + Pyridoxal <=> ADP + Pyridoxal phosphate (R00174, EC 2.7.1.35). Catalysed by pyridoxine kinase: pdxK (WCV66_15885).
  Pyridoxine => Pyridoxine phosphate. ATP + Pyridoxine <=> ADP + Pyridoxine phosphate (R01909, EC 2.7.1.35). Catalysed by pyridoxine kinase: pdxK.
  Pyridoxamine => Pyridoxamine phosphate. ATP + Pyridoxamine <=> ADP + Pyridoxamine phosphate (R02493, EC 2.7.1.35). Catalysed by pyridoxine kinase: pdxK.

Name of this pathway: Vitamin B6 metabolism - Metabacillus rhizosphaerae
KEGG pathway mrl00750
Class: Metabolism > Metabolism of cofactors and vitamins

Modules complete in this genome:
  Pyridoxal phosphate biosynthesis, R5P + glyceraldehyde-3P + glutamine => pyridoxal-P (M00916)
